Organism: Zobellella denitrificans. Proteins placed by automatic annotation (unreviewed entries).

Member: anhydro-N-acetylmuramic acid kinase (EC 2.7.1.170). Genes: anmK (AN401_00615, A0A291HKC2)
  1,6-anhydro-N-acetyl-beta-muramate + ATP + H2O = N-acetyl-D-muramate 6-phosphate + ADP + H(+) [RHEA:24952]
Member: N-acetylmuramic acid 6-phosphate etherase (EC 4.2.1.126). Genes: murQ (AN401_00610, A0A291HK95)
  N-acetyl-D-muramate 6-phosphate + H2O = N-acetyl-D-glucosamine 6-phosphate + (R)-lactate [RHEA:26410]

Pathway: 1,6-anhydro-N-acetylmuramate degradation (amino-sugar metabolism) in Zobellella denitrificans.
